Organism: Chondrus crispus
Source: MapMan bin assignment (Mercator4 X4, Ensembl Plants 39)

Genes assigned to this bin (1):
- CHC_T00000853001 (hypothetical protein)

MapMan bin: Lipid metabolism > lipid degradation > triacylglycerol lipase activities > diacyl-/triacylglycerol lipase activities > Patatin-type lipase
Identifier: 5.7.1.2.1
Parent bin: Lipid metabolism > lipid degradation > triacylglycerol lipase activities > diacyl-/triacylglycerol lipase activities
